Root gravitropism

Organism: Ananas comosus
Source: Plant Reactome R-ACO-9928372; GO: gravitropism (GO:0009630)

Inferred computationally, by protein orthology, from the curated rice pathway; names of forms and residue numbers follow that pathway's proteins.

Part of: Gravitropism under normal or artificial gravity environments
Contains the pathways:
- Starch biosynthesis
- Gravity sensing and statolith sedimentation
- Polar auxin transport
- Root angle formation: elongation and curvature response

Genes (sub-pathways included) (43): Aco000707.1.path1, Aco002403.1.path1, Aco005710.1.path1, Aco006199.1.path1, Aco007047.1.path1, Aco007552.1.path1, Aco008436.1.path1, Aco009063.1.path1, Aco009158.1.path1, Aco009360.1.path1, Aco009793.1.path1, Aco010848.1.path1, Aco011020.1.path1, Aco011139.1.path1, Aco013633.1.path1, Aco016397.1.path1, Aco017209.1.path1, Aco018422.1.path1, Aco019567.1.path1, Aco021983.1.path1, Aco023359.1.path1, Aco023992.1.path1, Aco024262.1.path1, Aco026355.1.path1, Aco027840.1.path1, LOC109703670, LOC109709485, LOC109711029, LOC109715399, LOC109716540, LOC109717278, LOC109717636, LOC109718305, LOC109720213, LOC109720451, LOC109720733, LOC109721327, LOC109721422, LOC109721479, LOC109724021, LOC109726680, LOC109727193, LOC109729018
Oryza sativa Japonica Group genes: RBOHE, RBOHF